# Pentose and glucuronate interconversions - Arcobacter venerupis
KEGG pathway avp00040
Organism: Arcobacter venerupis (Prokaryotes > Bacteria > Campylobacterota > Arcobacter)
The steps and any description are KEGG's general ones. This genome's genes are matched to them by orthology.
Class: Metabolism > Carbohydrate metabolism

Reactions:
  D-Glucose 1-phosphate => UDP-glucose. UTP + D-Glucose 1-phosphate <=> Diphosphate + UDP-glucose (R00289, EC 2.7.7.9). Catalysed by UTP--glucose-1-phosphate uridylyltransferase: galU (AVENP_2083).
  D-Ribulose 5-phosphate <=> D-Xylulose 5-phosphate (R01529, EC 5.1.3.1). Catalysed by ribulose-phosphate 3-epimerase: rpe (AVENP_2060).
  D-Ribulose 1-phosphate <=> Glycerone phosphate + Glycolaldehyde (R12696, EC 4.1.2.17). Catalysed by L-fuculose-phosphate aldolase: AVENP_1465.
